Organism: Solanum lycopersicum
Source: MapMan bin assignment (PLAZA 5.0)

Genes assigned to this bin (1):
- LOC101262900 (protein phosphatase 2C 57)

MapMan bin: Photosynthesis > photophosphorylation > photosystem II > photosynthetic acclimation > regulatory phosphorylation > phosphatase (PPH1/TAP38)
Identifier: 1.1.1.5.1.3
Parent bin: Photosynthesis > photophosphorylation > photosystem II > photosynthetic acclimation > regulatory phosphorylation
